Organism: Mycolicibacterium helvum. Proteins placed by automatic annotation (unreviewed entries).

Member: phosphatidylglycerol--prolipoprotein diacylglyceryl transferase (EC 2.5.1.145). Genes: lgt (MHEL_56290, A0A7I7TGT8)
  L-cysteinyl-[prolipoprotein] + a 1,2-diacyl-sn-glycero-3-phospho-(1'-sn-glycerol) = an S-1,2-diacyl-sn-glyceryl-L-cysteinyl-[prolipoprotein] + sn-glycerol 1-phosphate + H(+) [RHEA:56712]

Pathway: lipoprotein biosynthesis (diacylglyceryl transfer) (protein modification) in Mycolicibacterium helvum.
